Gluconeogenesis in Aeribacillus pallidus KCTC3564

Genome GCF_002243625.1 (Bacilli); 2 of 6 orthologous groups present.

- PckA, Phosphoenolpyruvate carboxykinase, ATP-dependent (COG1866; EC 4.1.1.49): AP3564_RS09745 (WP_094245284.1, 529 aa)
- SuhB, Archaeal fructose-1,6-bisphosphatase (COG0483; EC 3.1.3.11): AP3564_RS06725 (WP_094244969.1, 255 aa), AP3564_RS13055 (WP_063389652.1, 264 aa)
Not found in this genome: PpsA (COG0574), PckG (COG1274), Fbp (COG0158), FbpC (COG3855)
